DTDP-L-rhamnose biosynthesis in Leptospirillum ferriphilum YSK

Class: Carbohydrate biosynthesis. Proteins placed by automatic annotation (unreviewed entries).

Member: dTDP-4-dehydrorhamnose 3,5-epimerase (EC 5.1.3.13). Genes: Y981_02940 (A0A059XTH7)
  dTDP-4-dehydro-6-deoxy-alpha-D-glucose = dTDP-4-dehydro-beta-L-rhamnose [RHEA:16969]
Member: dTDP-4-dehydrorhamnose reductase (EC 1.1.1.133). Genes: Y981_07825 (A0A059XZJ8)
  dTDP-beta-L-rhamnose + NADP(+) = dTDP-4-dehydro-beta-L-rhamnose + NADPH + H(+) [RHEA:21796]
